UDP-N-acetyl-alpha-D-glucosamine biosynthesis in Rhinocladiella mackenziei CBS 650.93

Class: Nucleotide-sugar biosynthesis. Proteins placed by automatic annotation (unreviewed entries).

Sub-pathway: N-acetyl-alpha-D-glucosamine 1-phosphate from alpha-D-glucosamine 6-phosphate (route I)
Step 1 of 2: glucosamine-phosphate N-acetyltransferase (EC 2.3.1.4). Genes: Z518_01489 (A0A0D2G640)
  D-glucosamine 6-phosphate + acetyl-CoA = N-acetyl-D-glucosamine 6-phosphate + CoA + H(+) [RHEA:10292]
Step 2 of 2: phosphoacetylglucosamine mutase (EC 5.4.2.3). Genes: Z518_07026 (A0A0D2GZ92)
  N-acetyl-alpha-D-glucosamine 1-phosphate = N-acetyl-D-glucosamine 6-phosphate [RHEA:23804]

Sub-pathway: alpha-D-glucosamine 6-phosphate from D-fructose 6-phosphate
Step 1 of 1: glutamine--fructose-6-phosphate transaminase (isomerizing) (EC 2.6.1.16). Genes: Z518_10455 (A0A0D2IAN4)
  D-fructose 6-phosphate + L-glutamine = D-glucosamine 6-phosphate + L-glutamate [RHEA:13237]

Not placed at a step:
Other members. Genes: Z518_02500 (A0A0D2IWT2)
